Steroid biosynthesis
Equus caballus pathway, WikiPathways WP496
This pathway was inferred from Homo sapiens pathway WP496.gpml (WP496_r137500) with a 94.0% conversion rate.
Classified as: steroid hormone biosynthetic pathway

Steroidogenesis is the biological process by which steroids are generated from cholesterol and transformed into other steroids.

Proteins on this pathway have targeted assays available via the CPTAC Assay Portal.

Steps of the pathway (the order is not curated; it follows the arrows of the diagram):
1. Cholesterol -> Pregnenolone
2. Pregnenolone -> Progesterone (catalysed by UXS1)
3. Pregnenolone -> 17-alpha-OH-pregnenolone (catalysed by CYP17A1)
4. Progesterone -> [Mineralocortocoid synthesis]
5. Progesterone -> 17-alpha-OH-progesterone (catalysed by CYP17A1)
6. 17-alpha-OH-progesterone -> [Glucocortocoid synthesis]
7. 17-alpha-OH-progesterone -> Androstenedione (catalysed by Hydroxyprogesterone aldolase)
8. Androstenedione -> Estrone (catalysed by CPN1)
9. Estrone <-> Estradiol (catalysed by ** (HSD17B4, HSD17B2, HSD17B1, HSD17B3, HSD17B7))
10. 17-alpha-OH-pregnenolone -> 17-alpha-OH-progesterone (catalysed by UXS1)
11. 17-alpha-OH-pregnenolone -> Dehydroepiandrosterone (catalysed by Hydroxyprogesterone aldolase)
12. Dehydroepiandrosterone -> Androstenedione (catalysed by * (UXS1))
13. Dehydroepiandrosterone -> Androstenediol
14. Androstenediol -> Testosterone (catalysed by * (UXS1))
15. Testosterone <-> Androstenedione (catalysed by UXS1)
16. Testosterone -> Estradiol (catalysed by CPN1)
17. Testosterone -> Dihydrotestosterone (catalysed by F13B)

Gene products (9): HSD17B4, UXS1, CPN1, HSD17B2, F13B, CYP17A1, HSD17B1, HSD17B3, HSD17B7

Small molecules: Dehydroepiandrosterone, Estradiol, Progesterone, Androstenediol, Dihydrotestosterone, Testosterone, 17-alpha-OH-pregnenolone, Estrone, Pregnenolone, 17-alpha-OH-progesterone, Cholesterol, Androstenedione

Linked pathways: Mineralocortocoid synthesis; Glucocortocoid synthesis
Diagram labels: * 3-beta-OH-delta-steroid DH & steroid isomerase =; ** Estradiol-17-beta DH = DHB
References:
- Häggström M et al. (2014) Diagram of the pathways of human steroidogenesis. doi:10.15347/wjm/2014.005 WikiJournal of Medicine. DOI 10.15347/wjm/2014.005